GMP biosynthesis in Brevibacillus antibioticus

Class: Purine metabolism. Proteins placed by automatic annotation (unreviewed entries).

Sub-pathway: GMP from XMP (L-Gln route)
Step 1 of 1: GMP synthase (glutamine-hydrolyzing) (EC 6.3.5.2). Genes: guaA (E8L90_20255, A0A4U2YFQ6)
  XMP + L-glutamine + ATP + H2O = GMP + L-glutamate + AMP + diphosphate + 2 H(+) [RHEA:11680]
